Organism: Iodobacter fluviatilis. Proteins placed by automatic annotation (unreviewed entries).

Member: lipid IVA 3-deoxy-D-manno-octulosonic acid transferase (EC 2.4.99.12). Genes: C1H71_08730 (A0A7G3G911)
  lipid IVA (E. coli) + CMP-3-deoxy-beta-D-manno-octulosonate = alpha-Kdo-(2->6)-lipid IVA (E. coli) + CMP + H(+) [RHEA:28066]

Pathway: LPS core biosynthesis (bacterial outer membrane biogenesis) in Iodobacter fluviatilis.
